Galactose metabolism in Actinoallomurus bryophytorum

Class: Carbohydrate metabolism. Proteins placed by automatic annotation (unreviewed entries).

Member: galactokinase (EC 2.7.1.6). Genes: galK (FB559_3831, A0A543CM80)
  alpha-D-galactose + ATP = alpha-D-galactose 1-phosphate + ADP + H(+) [RHEA:13553]
Member: UDP-glucose--hexose-1-phosphate uridylyltransferase (EC 2.7.7.12). Genes: FB559_0761 (A0A543CDS4), FB559_6439 (A0A543CUD3)
  alpha-D-galactose 1-phosphate + UDP-alpha-D-glucose = alpha-D-glucose 1-phosphate + UDP-alpha-D-galactose [RHEA:13989]
Member: UDP-glucose 4-epimerase (EC 5.1.3.2). Genes: FB559_3832 (A0A543CM89)
  UDP-alpha-D-glucose = UDP-alpha-D-galactose [RHEA:22168]
